Organism: Mus musculus (translated from human by orthology)
Evidence: text mining, prediction, high-throughput screens or automatic expansion of pathway diagrams; not curated as such by hand

Text-mined or predicted regulation:
Transcription factors without a cited paper, each regulates transcription of [this gene product]: Brca1, Yy1 [ENCODE-proximal]; Ctcf, Egr1, Foxa1, Mitf, Spi1, Stat1, Tfap2c [PAZAR, DoRothEA confidence D]; Ets1 [ENCODE-proximal, PAZAR, DoRothEA confidence D]; Kmt2b [ARACNe-GTEx, ReMap, DoRothEA confidence C]; Myc [RegNetwork, TRED, DoRothEA confidence D]; Srebf2, Znf592 [ReMap, DoRothEA confidence D]; Zbtb33 [ENCODE-proximal, JASPAR, ReMap, DoRothEA confidence C]
Phosphorylation at Ser2 by Cdk9 [REACH; PMID 19941815, 25849141, 26399478]
Phosphorylation at Ser664 by Mapk9 [PhosphoNetworks]
Phosphorylation at Ser669 by Mapk9 [PhosphoNetworks]
Phosphorylation at Thr769 by Mapk9 [PhosphoNetworks]
Phosphorylation at Thr785 by Mapk9 [PhosphoNetworks]
Phosphorylation at Thr793 by Mapk9 [PhosphoNetworks]
Phosphorylation at Thr1028 by Mapk9 [PhosphoNetworks]

Target: Supt5h
Identifier: O55201
Protein name: Transcription elongation factor SPT5